Organism: SAR92 clade bacterium H455, genome GCA_024802545.1 (Gammaproteobacteria); 21 of 21 orthologous groups of one pathway present.

- RpsA, Ribosomal protein S1 (COG0539): NYF23_10805 (UVW34495.1, 557 aa)
- RpsB, Ribosomal protein S2 (COG0052): NYF23_08495 (UVW34068.1, 270 aa)
- RpsC, Ribosomal protein S3 (COG0092): NYF23_13325 (UVW34978.1, 227 aa)
- RpsD, Ribosomal protein S4 or related protein (COG0522): NYF23_13235 (UVW34961.1, 206 aa)
- RpsE, Ribosomal protein S5 (COG0098): NYF23_13270 (UVW34968.1, 168 aa)
- RpsF, Ribosomal protein S6 (COG0360): NYF23_10710 (UVW34478.1, 160 aa)
- RpsG, Ribosomal protein S7 (COG0049): NYF23_13380 (UVW34989.1, 156 aa)
- RpsH, Ribosomal protein S8 (COG0096): NYF23_13285 (UVW34971.1, 130 aa)
- RpsI, Ribosomal protein S9 (COG0103): NYF23_12360 (UVW34793.1, 130 aa)
- RpsJ, Ribosomal protein S10 (COG0051): NYF23_13360 (UVW34985.1, 103 aa)
- RpsK, Ribosomal protein S11 (COG0100): NYF23_13240 (UVW34962.1, 130 aa)
- RpsL, Ribosomal protein S12 (COG0048): NYF23_13385 (UVW34990.1, 124 aa)
- RpsM, Ribosomal protein S13 (COG0099): NYF23_13245 (UVW34963.1, 118 aa)
- RpsN, Ribosomal protein S14 (COG0199): NYF23_13290 (UVW34972.1, 101 aa)
- RpsO, Ribosomal protein S15P/S13E (COG0184): NYF23_03070 (UVW35601.1, 89 aa)
- RpsP, Ribosomal protein S16 (COG0228): NYF23_03225 (UVW35630.1, 86 aa)
- RpsQ, Ribosomal protein S17 (COG0186): NYF23_13310 (UVW34975.1, 88 aa)
- RpsR, Ribosomal protein S18 (COG0238): NYF23_10705 (UVW34477.1, 75 aa)
- RpsS, Ribosomal protein S19 (COG0185): NYF23_13335 (UVW34980.1, 91 aa)
- RpsT, Ribosomal protein S20 (COG0268): NYF23_10530 (UVW34443.1, 87 aa)
- RpsU, Ribosomal protein S21 (COG0828): NYF23_11070 (UVW34545.1, 71 aa)

Pathway or system: Ribosome 30S subunit.
